BnaC05g23680D targets
Brassica napus, PlantRegMap

Method: promoter motif matches that lie in conserved elements or pass the FunTFBS conservation filter

Targets with a functional binding site (FunTFBS) (224):
BnaAnng29460D, BnaAnng23500D, BnaAnng22230D, BnaC06g08370D, BnaAnng33500D, BnaAnng02130D, BnaA09g09680D, BnaA03g38480D, BnaA05g33670D, BnaA04g05510D, BnaA09g55010D, BnaAnng11640D, BnaC02g25780D, BnaA02g18570D, BnaC07g22800D, BnaA07g32640D, BnaA09g37750D, BNAANNG36160D, BnaA07g02960D, BnaC02g16150D, BnaC03g21960D, BnaCnng51060D, BnaA02g36180D, BNACNNG68830D, BnaC07g03160D,
BnaA10g00810D, BnaA01g12670D, BnaA02g10260D, BnaA01g04350D, BnaC06g37550D, BnaA01g34360D, BnaA10g23420D, BnaA03g18480D, BnaA07g32600D, BnaA08g28890D, BnaC02g39390D, BNAC05G20180D, BnaC06g16090D, BnaC02g08920D, BnaC08g20330D, BnaC06g14920D, BnaCnng63180D, BnaC08g00050D, BnaC04g24860D, BnaC03g45290D, BnaC08g32050D, BnaC06g21850D, BnaC08g40740D, BnaC08g31260D, BnaA07g19270D,
BnaA09g56760D, BnaC07g10810D, BnaA07g19260D, BnaCnng18680D, BNACNNG32520D, BnaC01g24840D, BnaA10g26620D, BnaA05g31810D, BnaC06g08360D, BnaA06g07330D, BnaC06g15070D, BnaA01g02150D, BnaC04g31120D, BnaA01g12530D, BnaA03g50200D, BnaA06g23270D, BnaC08g46350D, BnaA01g01140D, BnaA01g32500D, BnaC09g07300D, BnaA07g33210D, BnaA01g10430D, BnaC09g45020D, BnaA09g10480D, BnaC02g06440D,
BnaA10g06220D, BnaC05g03250D, BnaA09g32450D, BnaC06g24180D, BnaA08g27250D, BnaC02g43940D, BnaC02g22330D, BnaA02g36970D, BnaC03g64010D, BnaC09g36400D, BnaAnng02700D, BnaCnng37980D, BNAC04G53490D, BnaC05g46400D, BnaA02g31740D, BnaA09g40790D, BnaA04g02760D, BnaCnng45300D, BnaC06g36730D, BnaA05g18600D, BnaA09g07380D, BnaC09g26540D, BnaC01g14310D, BnaA01g06950D, BnaC05g44110D,
BnaC08g10800D, BnaA04g01910D, BnaA08g06410D, BnaA10g28130D, BnaA01g14730D, BnaC01g33940D, BnaC08g36750D, BnaAnng21350D, BnaC07g06640D, BnaC01g39680D, BnaUnng02430D, BnaAnng04990D, BnaC06g37770D, BnaCnng38560D, BnaA05g35900D, BnaC08g06930D, BnaA10g01480D, BnaC07g38460D, BnaCnng38210D, BnaC09g50090D, BnaC06g36740D, BnaA07g36920D, BnaC04g55870D, BNAA02G23910D, BnaA07g17490D,
BnaC05g01510D, BnaC07g16470D, BnaA01g23190D, BnaA06g28010D, BnaCnng41180D, BnaA01g20190D, BnaA08g11770D, BnaC08g26770D, BnaA03g17420D, BnaC08g34160D, BnaA06g35960D, BnaA09g09690D, BnaA02g11760D, BnaCnng18550D, BnaC05g03260D, BnaC01g05810D, BnaC05g04540D, BnaC03g13350D, BnaA05g10180D, BnaC07g44250D, BnaC08g00040D, BnaAnng16490D, BnaA05g34680D, BnaA09g43160D, BnaC01g16130D,
BnaC01g08360D, BnaA05g02800D, BnaA02g34070D, BnaC02g33490D, BnaA02g01220D, BnaA07g37280D, BnaC03g43250D, BnaA01g10350D, BnaA03g54860D, BnaA04g07220D, BnaC04g00620D, BnaA03g30730D, BnaA02g25690D, BnaA06g33640D, BnaA06g36890D, BnaA07g30700D, BnaA07g35630D, BnaA04g00830D, BnaA05g09210D, BnaC05g13850D, BnaC03g48030D, BnaC03g51420D, BnaA05g29000D, BnaC05g04370D, BnaA09g32440D,
BnaA09g55160D, BnaC03g00060D, BnaA06g17230D, BnaC08g05910D, BnaC08g32040D, BnaC04g10880D, BnaA07g07460D, BnaC07g43880D, BnaA06g12110D, BnaA06g04010D, BnaA07g33460D, BnaA04g15790D, BnaC02g37660D, BnaA07g28630D, BnaC09g14920D, BnaC02g40380D, BnaA03g52140D, BnaC08g08610D, BnaC06g38010D, BnaC06g40560D, BnaC04g43980D, BnaAnng19310D, BnaC08g23910D, BnaC05g04550D, BnaA02g16520D,
BnaA09g51310D, BnaA06g35160D, BNAC04G11100D, BnaC04g38770D, BnaC05g09360D, BnaCnng35670D, BnaA01g20030D, BnaA05g19600D, BNAA07G32290D, BnaC07g14500D, BnaC03g05650D, BnaC05g30720D, BnaA02g06600D, BnaA09g09700D, BnaC02g41620D, BnaC01g01060D, BnaA08g18380D, BnaCnng14810D, BnaC01g03580D, BnaA09g11540D, BnaA05g09480D, BnaC07g39230D, BnaA02g32150D, BnaA02g04400D
